A KEGG organism pathway
Organism: Leptonychotes weddellii (Weddell seal) (Eukaryotes > Animals > Mammals > Carnivora)
The steps and any description are KEGG's general ones. This genome's genes are matched to them by orthology.

Interactions and regulation (reference wiring, genes placed by orthology)
* 4-Aminobutanoate activates GABRA6 group (GABRA6, GABRA1, GABRA2, GABRA4, GABRA3, GABRA5, GABRB1, GABRB2, GABRB3, GABRG3, GABRG2, GABRG1, GABRD, GABRE, GABRQ, GABRP, GABRR1, GABRR2, GABRR3) and GABBR2/GABBR1/102743554 [GABBR].
* GABBR2/GABBR1/102743554 [GABBR] activates GNAI1 group (GNAI1, GNAI2, GNAI3, GNAO1, GNB1, GNB2, GNB3, GNB4, GNB5, GNG2, GNG3, GNG4, GNG5, GNG7, GNG8, GNG10, GNG11, GNG12, GNG14, GNG13, GNGT1, GNGT2, 102745475 [GNB1], 102735164 [GNG5], 102748197 [GNG5]).
* GNAI1 group activates KCNJ6.
* Morphine sulfate (USP)/Morphine hydrochloride hydrate (JP19)/Morphine (BAN) activates OPRM1.
* OPRM1 activates GNAI1 group.
* GNAI1 group activates KCNJ3 group (KCNJ3, KCNJ6, KCNJ9, KCNJ5).
* GNAI1 group inhibits ADCY1 group (ADCY1, ADCY3, ADCY4, ADCY6, ADCY7, ADCY8, ADCY9, 102729355 [ADCY4]).
* ADCY1 group activates 3',5'-Cyclic AMP.
* 3',5'-Cyclic AMP activates PRKACB/PRKACA.
* GRK2/GRK6/GRK4 activates OPRM1 by phosphorylation.
* OPRM1 activates 102742813 [GNAS]/102743109 [GNAS].
* GNAI1 group activates ADCY1 group.
* PRKACB/PRKACA activates GNAI1 group by phosphorylation.
* 102742813 [GNAS]/102743109 [GNAS] activates ADCY1 group.
* Dopamine activates DRD1.
* DRD1 activates 102742813 [GNAS]/102743109 [GNAS].
* ARRB1/ARRB2 binds OPRM1.
* PRKCB/PRKCG activates ADCY1 group.
* PRKCB/PRKCG activates GNAI1 group by phosphorylation.
* Adenosine activates ADORA1/102730849 [ADORA1].

Genes
* GRK2 (102734997): beta-adrenergic receptor kinase 1 isoform X1 [K00910; EC 2.7.11.15]
* DRD1 (102733361): D(1A) dopamine receptor [K04144]
* OPRM1 (102737186): mu-type opioid receptor [K04215]
* 102730849: adenosine receptor A1 [K04265]
* ADORA1 (102740567): adenosine receptor A1 [K04265]
* PRKACB (102729236): cAMP-dependent protein kinase catalytic subunit beta isoform X1 [K04345; EC 2.7.11.11]
* PRKACA (102735449): cAMP-dependent protein kinase catalytic subunit alpha isoform X1 [K04345; EC 2.7.11.11]
* GNG12 (102736718): guanine nucleotide-binding protein G(I)/G(S)/G(O) subunit gamma-12 [K04347]
* GNG14 (102748147): putative guanine nucleotide-binding protein G(I)/G(S)/G(O) subunit gamma-14 [K04347]
* ARRB1 (102726331): beta-arrestin [K04439]
* ARRB2 (102732613): beta-arrestin [K04439]
* GNAO1 (102737331): guanine nucleotide-binding protein G(o) subunit alpha [K04534]
* GNB1 (102733062): guanine nucleotide-binding protein G(I)/G(S)/G(T) subunit beta-1 [K04536]
* 102745475: guanine nucleotide-binding protein G(I)/G(S)/G(T) subunit beta-1 [K04536]
* GNB2 (102740677): guanine nucleotide-binding protein G(I)/G(S)/G(T) subunit beta-2 [K04537]
* GNB4 (102733448): guanine nucleotide-binding protein subunit beta-4 [K04538]
* GNB5 (102725604): guanine nucleotide-binding protein subunit beta-5 [K04539]
* GNG3 (102744808): guanine nucleotide-binding protein G(I)/G(S)/G(O) subunit gamma-3 [K04540]
* GNG4 (102747228): guanine nucleotide-binding protein G(I)/G(S)/G(O) subunit gamma-4 [K04541]
* GNG5 (102732481): guanine nucleotide-binding protein G(I)/G(S)/G(O) subunit gamma-5 [K04542]
* 102735164: guanine nucleotide-binding protein G(I)/G(S)/G(O) subunit gamma-5 [K04542]
* 102748197: guanine nucleotide-binding protein G(I)/G(S)/G(O) subunit gamma-5 [K04542]
* GNG7 (102749236): guanine nucleotide-binding protein G(I)/G(S)/G(O) subunit gamma-7 [K04543]
* GNG8 (102731100): guanine nucleotide-binding protein G(I)/G(S)/G(O) subunit gamma-8 [K04544]
* GNG10 (102729125): guanine nucleotide-binding protein G(I)/G(S)/G(O) subunit gamma-10 [K04545]
* GNG11 (102742669): guanine nucleotide-binding protein G(I)/G(S)/G(O) subunit gamma-11 [K04546]
* GNG13 (102739395): guanine nucleotide-binding protein G(I)/G(S)/G(O) subunit gamma-13 isoform X2 [K04547]
* GNGT1 (102743177): guanine nucleotide-binding protein G(T) subunit gamma-T1 [K04548]
* GNGT2 (102735798): guanine nucleotide-binding protein G(I)/G(S)/G(O) subunit gamma-T2 isoform X2 [K04549]
* GABBR2 (102741826): gamma-aminobutyric acid type B receptor subunit 2 [K04615]
* 102743554: gamma-aminobutyric acid type B receptor subunit 1-like [K04615]
* GABBR1 (102749728): gamma-aminobutyric acid type B receptor subunit 1 [K04615]
* GNAI1 (102726697): guanine nucleotide-binding protein G(i) subunit alpha-1 isoform X1 [K04630]
* GNAI2 (102749575): guanine nucleotide-binding protein G(i) subunit alpha-2 [K04630]
* GNAI3 (102750373): guanine nucleotide-binding protein G(i) subunit alpha [K04630]
* 102742813: guanine nucleotide-binding protein G(s) subunit alpha [K04632]
* 102743109: guanine nucleotide-binding protein G(s) subunit alpha [K04632]
* KCNJ3 (102746672): potassium inwardly-rectifying channel subfamily J member 3 [K04997]
* KCNJ5 (102731031): potassium inwardly-rectifying channel subfamily J member 5 [K04999]
* KCNJ6 (102733832): G protein-activated inward rectifier potassium channel 2 [K05000]
* KCNJ9 (102747717): potassium inwardly-rectifying channel subfamily J member 9 [K05002]
* GABRA6 (102738755): gamma-aminobutyric acid receptor subunit alpha-6 [K05175]
* GABRA1 (102739064): gamma-aminobutyric acid receptor subunit alpha-1 [K05175]
* GABRA2 (102740524): gamma-aminobutyric acid receptor subunit alpha-2 isoform X2 [K05175]
* GABRA4 (102740822): gamma-aminobutyric acid receptor subunit alpha-4 [K05175]
* GABRA3 (102742499): gamma-aminobutyric acid receptor subunit alpha-3 [K05175]
* GABRA5 (102748911): gamma-aminobutyric acid receptor subunit alpha-5 isoform X1 [K05175]
* GABRB1 (102734981): gamma-aminobutyric acid receptor subunit beta-1 [K05181]
* GABRB2 (102740651): gamma-aminobutyric acid receptor subunit beta-2 [K05181]
* GABRB3 (102748008): gamma-aminobutyric acid receptor subunit beta-3 [K05181]
* GABRD (102729118): gamma-aminobutyric acid receptor subunit delta isoform X3 [K05184]
* GABRE (102741886): gamma-aminobutyric acid receptor subunit epsilon [K05185]
* GABRG3 (102730832): gamma-aminobutyric acid receptor subunit gamma-3 [K05186]
* GABRG2 (102739560): gamma-aminobutyric acid receptor subunit gamma-2 isoform X2 [K05186]
* GABRG1 (102740027): gamma-aminobutyric acid receptor subunit gamma-1 isoform X1 [K05186]
* GABRP (102748358): gamma-aminobutyric acid receptor subunit pi isoform X1 [K05189]
* GABRR1 (102731051): gamma-aminobutyric acid receptor subunit rho-1 [K05190]
* GABRR2 (102731367): gamma-aminobutyric acid receptor subunit rho-2 isoform X1 [K05190]
* GABRR3 (102746762): LOW QUALITY PROTEIN: gamma-aminobutyric acid receptor subunit rho-3 [K05190]
* GABRQ (102733644): gamma-aminobutyric acid receptor subunit theta [K05192]
* GNB3 (102732783): guanine nucleotide-binding protein G(I)/G(S)/G(T) subunit beta-3 isoform X1 [K07825]
* GNG2 (102725746): guanine nucleotide-binding protein G(I)/G(S)/G(O) subunit gamma-2 [K07826]
* ADCY1 (102739347): adenylate cyclase type 1 [K08041; EC 4.6.1.1]
* ADCY3 (102741598): adenylate cyclase type 3 [K08043; EC 4.6.1.1]
* 102729355: adenylate cyclase type 4-like isoform X1 [K08044; EC 4.6.1.1]
* ADCY4 (102750941): adenylate cyclase type 4 [K08044; EC 4.6.1.1]
* ADCY6 (102734024): adenylate cyclase type 6 isoform X1 [K08046; EC 4.6.1.1]
* ADCY7 (102732736): adenylate cyclase type 7 isoform X1 [K08047; EC 4.6.1.1]
* ADCY8 (102733005): adenylate cyclase type 8-like [K08048; EC 4.6.1.1]
* ADCY9 (102728665): adenylate cyclase type 9 [K08049; EC 4.6.1.1]
* GRK6 (102742180): G protein-coupled receptor kinase 6 isoform X1 [K08291; EC 2.7.11.16]
* GRK4 (102750357): G protein-coupled receptor kinase 4 isoform X1 [K08291; EC 2.7.11.16]
* PDE4A (102725625): cAMP-specific 3',5'-cyclic phosphodiesterase 4A isoform X3 [K13293; EC 3.1.4.53]
* PDE4B (102745857): cAMP-specific 3',5'-cyclic phosphodiesterase 4B [K13293; EC 3.1.4.53]
* PDE4D (102746924): cAMP-specific 3',5'-cyclic phosphodiesterase 4D isoform X1 [K13293; EC 3.1.4.53]
* PDE4C (102749607): cAMP-specific 3',5'-cyclic phosphodiesterase 4C isoform X1 [K13293; EC 3.1.4.53]
* PDE3B (102737416): cGMP-inhibited 3',5'-cyclic phosphodiesterase B [K13296; EC 3.1.4.17]
* PDE11A (102727503): dual 3',5'-cyclic-AMP and -GMP phosphodiesterase 11A [K13298; EC 3.1.4.17, 3.1.4.35]
* PDE1A (102745391): calcium/calmodulin-dependent 3',5'-cyclic nucleotide phosphodiesterase 1A isoform X1 [K13755; EC 3.1.4.17]
* PDE1B (102746138): calcium/calmodulin-dependent 3',5'-cyclic nucleotide phosphodiesterase 1B isoform X1 [K13755; EC 3.1.4.17]
* PDE1C (102747638): calcium/calmodulin-dependent 3',5'-cyclic nucleotide phosphodiesterase 1C-like [K13755; EC 3.1.4.17]
* SLC32A1 (102731182): vesicular inhibitory amino acid transporter [K15015]
* PDE2A (102746653): cGMP-dependent 3',5'-cyclic phosphodiesterase isoform X1 [K18283; EC 3.1.4.17]
* PDE7B (102730964): cAMP-specific 3',5'-cyclic phosphodiesterase 7B isoform X1 [K18436; EC 3.1.4.53]
* PDE7A (102740804): high affinity cAMP-specific 3',5'-cyclic phosphodiesterase 7A isoform X1 [K18436; EC 3.1.4.53]
* PDE8B (102736197): high affinity cAMP-specific and IBMX-insensitive 3',5'-cyclic phosphodiesterase 8B [K18437; EC 3.1.4.53]
* PDE8A (102737208): high affinity cAMP-specific and IBMX-insensitive 3',5'-cyclic phosphodiesterase 8A isoform X1 [K18437; EC 3.1.4.53]
* PDE10A (102738356): cAMP and cAMP-inhibited cGMP 3',5'-cyclic phosphodiesterase 10A isoform X5 [K18438; EC 3.1.4.17, 3.1.4.35]
* PDE3A (102737336): cGMP-inhibited 3',5'-cyclic phosphodiesterase A [K19021; EC 3.1.4.17]
* PRKCB (102732903): protein kinase C beta type [K19662; EC 2.7.11.13]
* PRKCG (102741890): protein kinase C gamma type [K19663; EC 2.7.11.13]

The pathway described above: Morphine addiction - Leptonychotes weddellii (Weddell seal)
KEGG pathway lww05032
Class: Human Diseases > Substance dependence

Morphine is an alkaloid from the plant extracts of opium poppy. Although morphine is highly effective for the treatment of pain, it is also known to be intensely addictive. We now know that the most important brain-reward circuit involves dopamine (DA) -containing neurons in the ventral tegmental area (VTA) of the midbrain and their target areas in the limbic forebrain, in particular, the nucleus accumbens (NAc) and frontal regions of cerebral cortex. Morphine can cause indirect excitation of VTA dopamine neurons by reducing inhibitory synaptic transmission mediated by GABAergic neurons. The chronic use of morphine is characterized by adaptive changes in neurons and neuronal communication; such adaptations (e.g., 'superactivation' of adenylyl cyclase) must underlie altered behaviour associated with morphine dependence and withdrawal syndrome, as well as drug-induced craving and relapse to drug use.
